EMBL GEMs Virgibacillus necropolis LMG 19488: Galactose metabolism
Organism: Virgibacillus necropolis LMG 19488
3 reactions and 2 genes.
The model file names no subsystems; reactions are grouped by the subsystem or pathway that their identifiers have in BiGG, VMH, KEGG or MetaCyc, so a group may be only a fragment of its pathway.

- Alpha-D-Galactose 1-phosphate + H+ + UTP ⇌ Diphosphate + UDPgalactose in the cytosol. Galactose 1 phosphate uridylyltransferase (EC 2.7.7.64), encoded by WP_089530725.1.
- H2O + Tryptophanyl-beta-D-glucuronide → D-Glucuronate + H+ + L-Tryptophan in the cytosol. Beta-glucuronidase (tryptophanyl), encoded by WP_089533689.1.
- L-Tryptophan + UDP-D-glucuronate ⇌ UDP + Tryptophanyl-beta-D-glucuronide in the cytosol. Glucuronosyltransferase (tryptophanyl), no gene assigned.